RNA processing > messenger ribonucleoparticle (mRNP) export > TREX/THO mRNP trafficking complex > THO subcomplex > component THOC1/HPR1
Eragrostis curvula, MapMan bin assignment (PLAZA 5.0)

Identifier: 16.10.1.1.1
Parent bin: RNA processing > messenger ribonucleoparticle (mRNP) export > TREX/THO mRNP trafficking complex > THO subcomplex

Genes assigned to this bin (1):
- EJB05_08303
